Gut microbiome atlas model msp_1143: Taurine and hypotaurine metabolism
Organism: unclassified Oscillibacter (metagenomic species pangenome msp_1143)
3 reactions.
The model file names no subsystems; reactions are grouped by the subsystem or pathway that their identifiers have in BiGG, VMH, KEGG or MetaCyc, so a group may be only a fragment of its pathway.

1. Acetyl-CoA:orthophosphate acetyltransferase (rxn00173), EC 2.3.1.8
   Phosphate + Acetyl-CoA + H+ ⇌ CoA + Acetylphosphate  (cytosol)

2. ATP:acetate phosphotransferase (rxn00225), EC 2.7.2.1, 2.7.2.15
   ADP + Acetylphosphate → ATP + Acetate + H+  (cytosol)

3. rxn01758
   H2O + NAD + 3-Sulfinoalanine → NADH + H+ + L-Cysteate  (cytosol)